EMBL GEMs Basilea psittacipulmonis DSM 24701: Nucleotide Salvage Pathway
Organism: Basilea psittacipulmonis DSM 24701
73 reactions and 31 genes.
The model file names no subsystems; reactions are grouped by the subsystem or pathway that their identifiers have in BiGG, VMH, KEGG or MetaCyc, so a group may be only a fragment of its pathway.

1. Adenylate kinase (ADK1), EC 2.7.4.3
   AMP + ATP <=> 2 ADP  (cytosol)
   Genes: WP_038498977.1

2. Adentylate kinase (GTP) (ADK3), EC 2.7.4.4
   AMP + GTP <=> ADP + GDP  (cytosol)
   Genes: WP_038498977.1

3. Ap4A synthetase (AP4AS), EC 2.7.7
   2 ATP + H+ => P1,P4-Bis(5'-adenosyl) tetraphosphate + Diphosphate  (cytosol)
   Genes: WP_038499036.1

4. Ap4A hydrolase (AP4AH), EC 3.6.1.41
   P1,P4-Bis(5'-adenosyl) tetraphosphate + H2O => 2 ADP + 2 H+  (cytosol)
   Genes: WP_038498655.1 or WP_051919199.1

5. ATP amine hydrolysis (spontaneous) (ATPHs), EC 3.5.4.18
   ATP + H+ + H2O => ITP + Ammonium  (cytosol)
   Genes: none (spontaneous)

6. Adentylate kinase (ITP) (ADK4)
   AMP + ITP <=> ADP + IDP  (cytosol)
   Genes: WP_038498977.1

7. Nucleoside-triphosphatase (ITP) (NTP10), EC 3.6.1.5
   H2O + ITP => H+ + IDP + Phosphate  (cytosol)
   Genes: WP_038500762.1

8. Nucleoside triphosphate pyrophosphorylase (itp) (NTPP9), EC 3.6.1.8
   H2O + ITP => H+ + IMP + Diphosphate  (cytosol)
   Genes: WP_038499496.1

9. 5'-nucleotidase (IMP) (NTD11), EC 3.1.3.5
   H2O + IMP => Inosine + Phosphate  (cytosol)
   Genes: WP_038499958.1

10. Insosine kinase (INSK), EC 2.7.1.73
   ATP + Inosine => ADP + H+ + IMP  (cytosol)

11. Deoxyadenylate kinase (DADK), EC 2.7.4.3
   ATP + DAMP <=> ADP + DADP  (cytosol)
   Genes: WP_038498977.1 or WP_051919393.1

12. Nucleoside-diphosphate kinase (ATP:dADP) (NDPK8), EC 2.7.4.6
   ATP + DADP <=> ADP + DATP  (cytosol)
   Genes: WP_038498977.1 or WP_038499637.1

13. Diguanylate cyclase (DGUNC)
   2 GTP => 2 Diphosphate + Cyclic diguanosine monophosphate  (cytosol)
   Genes: WP_038498755.1 or WP_038498758.1 or WP_038498771.1 or WP_038499328.1 or WP_038499332.1 or WP_038500888.1

14. GTP amine hydrolysis (spontaneous) (GTPHs)
   GTP + H+ + H2O => Ammonium + XTP  (cytosol)
   Genes: none (spontaneous)

15. Nucleoside triphosphate pyrophosphorylase (xtp) (NTPP11), EC 3.6.1.66
   H2O + XTP => H+ + Diphosphate + Xanthosine 5'-phosphate  (cytosol)
   Genes: WP_038499496.1

16. 5'-nucleotidase (XMP) (NTD10), EC 3.1.3.5
   H2O + Xanthosine 5'-phosphate => Phosphate + Xanthosine  (cytosol)
   Genes: WP_038499958.1

17. Purine-nucleoside phosphorylase (Xanthosine) (PUNP7), EC 2.4.2.1
   Phosphate + Xanthosine <=> Alpha-D-Ribose 1-phosphate + Xanthine  (cytosol)

18. Purine-nucleoside phosphorylase (Adenosine) (PUNP1), EC 2.4.2.1
   Adenosine + Phosphate <=> Adenine + Alpha-D-Ribose 1-phosphate  (cytosol)

19. Adenine phosphoribosyltransferase (ADPT), EC 2.4.2.8
   Adenine + 5-Phospho-alpha-D-ribose 1-diphosphate => AMP + Diphosphate  (cytosol)
   Genes: WP_038498243.1

20. Xanthine phosphoribosyltransferase (XPPT), EC 2.4.2.8
   5-Phospho-alpha-D-ribose 1-diphosphate + Xanthine => Diphosphate + Xanthosine 5'-phosphate  (cytosol)
   Genes: WP_038499612.1

21. Guanine phosphoribosyltransferase (GUAPRT), EC 2.4.2.8
   Guanine + 5-Phospho-alpha-D-ribose 1-diphosphate => GMP + Diphosphate  (cytosol)
   Genes: WP_038499612.1

22. Guanylate kinase (GMP:ATP) (GK1), EC 2.7.4.8
   ATP + GMP <=> ADP + GDP  (cytosol)
   Genes: WP_077315963.1

23. 5'-nucleotidase (GMP) (NTD9), EC 3.1.3.5
   GMP + H2O => Guanosine + Phosphate  (cytosol)
   Genes: WP_038499958.1

24. Guanosine kinase (GSNK), EC 2.7.1.73
   ATP + Guanosine => ADP + GMP + H+  (cytosol)

25. Linear diguanylate phosphodiesterase (LDGUNPD)
   H2O + 5-Phosphoguanylyl(3->5)guanosine => 2 GMP + H+  (cytosol)

26. Nucleoside-diphosphate kinase (ATP:GDP) (NDPK1), EC 2.7.4.6
   ATP + GDP <=> ADP + GTP  (cytosol)
   Genes: WP_038498977.1 or WP_038499637.1

27. Nucleoside-diphosphate kinase (ATP:UDP) (NDPK2), EC 2.7.4.6
   ATP + UDP <=> ADP + UTP  (cytosol)
   Genes: WP_038498977.1 or WP_038499637.1

28. Ribonucleoside triphosphate reductase  UTP (RNTR4), EC 1.17.4.2
   Reduced thioredoxin + UTP => DUTP + H2O + Oxidized thioredoxin  (cytosol)
   Genes: WP_077315857.1

29. DUTP diphosphatase (DUTPDP), EC 3.6.1.23
   DUTP + H2O => DUMP + H+ + Diphosphate  (cytosol)
   Genes: WP_038499897.1

30. 5'-nucleotidase (dUMP) (NTD1), EC 3.1.3.89
   DUMP + H2O => Deoxyuridine + Phosphate  (cytosol)
   Genes: WP_038499958.1

31. Deoxyuridine kinase (ATP:Deoxyuridine) (DURIK1), EC 2.7.1.21
   ATP + Deoxyuridine => ADP + DUMP + H+  (cytosol)

32. Uridylate kinase (dUMP) (URIDK2r), EC 2.7.4.9
   ATP + DUMP <=> ADP + DUDP  (cytosol)
   Genes: WP_038499551.1 or WP_038499680.1

33. Nucleoside-diphosphate kinase (ATP:dUDP) (NDPK6), EC 2.7.4.6
   ATP + DUDP <=> ADP + DUTP  (cytosol)
   Genes: WP_038498977.1 or WP_038499637.1

34. Deoxyuridine phosphorylase (DURIPP), EC 2.4.2.4
   Deoxyuridine + Phosphate <=> 2-Deoxy-D-ribose 1-phosphate + Uracil  (cytosol)

35. Purine-nucleoside phosphorylase (Deoxyinosine) (PUNP6), EC 2.4.2.4
   Deoxyinosine + Phosphate <=> 2-Deoxy-D-ribose 1-phosphate + Hypoxanthine  (cytosol)

36. Hypoxanthine phosphoribosyltransferase (Hypoxanthine) (HXPRT), EC 2.4.2.8
   Hypoxanthine + 5-Phospho-alpha-D-ribose 1-diphosphate => IMP + Diphosphate  (cytosol)
   Genes: WP_038499612.1

37. Uracil phosphoribosyltransferase (UPPRT), EC 2.4.2.9
   5-Phospho-alpha-D-ribose 1-diphosphate + Uracil => Diphosphate + UMP  (cytosol)
   Genes: WP_038498585.1

38. 5'-nucleotidase (UMP) (NTD2), EC 3.1.3.5
   H2O + UMP => Phosphate + Uridine  (cytosol)
   Genes: WP_038499958.1

39. Uridine kinase  ATPUridine (URIK1), EC 2.7.1.48
   ATP + Uridine => ADP + H+ + UMP  (cytosol)

40. UMP kinase (UMPK), EC 2.7.4.4
   ATP + UMP <=> ADP + UDP  (cytosol)
   Genes: WP_038499551.1

41. Nicotinate-nucleotide adenylyltransferase (NNATr), EC 2.7.7.18
   ATP + H+ + Nicotinate D-ribonucleotide <=> Deamino-NAD+ + Diphosphate  (cytosol)
   Genes: WP_077315874.1

42. 5'-nucleotidase (dIMP) (NTD12)
   DIMP + H2O => Deoxyinosine + Phosphate  (cytosol)
   Genes: WP_038499958.1

43. 5'-nucleotidase (dCMP) (NTD3), EC 3.1.3.89
   DCMP + H2O => Deoxycytidine + Phosphate  (cytosol)
   Genes: WP_038499958.1

44. Deoxycytidine deaminase (DCYTD), EC 3.5.4.5
   Deoxycytidine + H+ + H2O => Deoxyuridine + Ammonium  (cytosol)

45. 5'-nucleotidase (CMP) (NTD4), EC 3.1.3.91
   CMP + H2O => Cytidine + Phosphate  (cytosol)
   Genes: WP_038499958.1

46. Cytidine kinase (GTP) (CYTDK2), EC 2.7.1.48
   Cytidine + GTP => CMP + GDP + H+  (cytosol)

47. 5'-nucleotidase (dAMP) (NTD6), EC 3.1.3.89
   DAMP + H2O => Deoxyadenosine + Phosphate  (cytosol)
   Genes: WP_038499958.1

48. Deoxyadenosine deaminase (DADA), EC 3.5.4.4
   Deoxyadenosine + H+ + H2O => Deoxyinosine + Ammonium  (cytosol)
   Genes: WP_038500578.1

49. 5'-nucleotidase (AMP) (NTD7), EC 3.1.3.5
   AMP + H2O => Adenosine + Phosphate  (cytosol)
   Genes: WP_038499958.1

50. Adenosine deaminase (ADA), EC 3.5.4.4
   Adenosine + H+ + H2O => Inosine + Ammonium  (cytosol)
   Genes: WP_038500578.1

51. Adenosine kinase (ADNK1), EC 2.7.1.74
   Adenosine + ATP => ADP + AMP + H+  (cytosol)
   Genes: WP_038498977.1

52. Nucleoside-triphosphatase (GTP) (NTP3), EC 3.6.5.6
   GTP + H2O => GDP + H+ + Phosphate  (cytosol)
   Genes: WP_038500762.1

53. Nucleoside triphosphate pyrophosphorylase (gtp) (NTPP2), EC 3.6.1.8
   GTP + H2O => GMP + H+ + Diphosphate  (cytosol)
   Genes: WP_038498611.1

54. Ribonucleoside-diphosphate reductase (ADP) (RNDR1), EC 1.17.4.1
   ADP + Reduced thioredoxin => DADP + H2O + Oxidized thioredoxin  (cytosol)
   Genes: WP_038499456.1 or (WP_038500450.1 and WP_038500452.1) or (WP_038499456.1 and WP_038500450.1 and WP_038500452.1)

55. Ribonucleoside-diphosphate reductase (GDP) (RNDR2), EC 1.17.4.1
   GDP + Reduced thioredoxin => DGDP + H2O + Oxidized thioredoxin  (cytosol)
   Genes: WP_038499456.1 or (WP_038500450.1 and WP_038500452.1) or (WP_038499456.1 and WP_038500450.1 and WP_038500452.1)

56. Deoxyguanylate kinase (dGMP:ATP) (DGK1), EC 2.7.4.8
   ATP + DGMP <=> ADP + DGDP  (cytosol)
   Genes: WP_077315963.1

57. Nucleoside-diphosphate kinase (ATP:dGDP) (NDPK5), EC 2.7.4.6
   ATP + DGDP <=> ADP + DGTP  (cytosol)
   Genes: WP_038498977.1 or WP_038499637.1

58. Nucleoside triphosphate pyrophosphorylase (dgtp) (NTPP1), EC 3.6.1.19
   DGTP + H2O => DGMP + H+ + Diphosphate  (cytosol)
   Genes: WP_038498611.1

59. 5'-nucleotidase (dGMP) (NTD8), EC 3.1.3.89
   DGMP + H2O => Deoxyguanosine + Phosphate  (cytosol)
   Genes: WP_038499958.1

60. Nucleoside triphosphate tripolyhydrolase (NTPTP1), EC 3.1.5.1
   DGTP + H2O => Deoxyguanosine + Inorganic triphosphate  (cytosol)
   Genes: WP_051918982.1

61. Ribonucleoside-diphosphate reductase (UDP) (RNDR4), EC 1.17.4.1
   Reduced thioredoxin + UDP => DUDP + H2O + Oxidized thioredoxin  (cytosol)
   Genes: WP_038499456.1 or (WP_038500450.1 and WP_038500452.1) or (WP_038499456.1 and WP_038500450.1 and WP_038500452.1)

62. Ribonucleoside triphosphate reductase  ATP (RNTR1), EC 1.17.4.2
   ATP + Reduced thioredoxin => DATP + H2O + Oxidized thioredoxin  (cytosol)
   Genes: WP_077315857.1

63. Ribonucleoside triphosphate reductase  GTP (RNTR2), EC 1.17.4.2
   GTP + Reduced thioredoxin => DGTP + H2O + Oxidized thioredoxin  (cytosol)
   Genes: WP_077315857.1

64. DCTP deaminase (DCTPD), EC 3.5.4.13
   DCTP + H+ + H2O => DUTP + Ammonium  (cytosol)
   Genes: WP_038499078.1

65. DTMP kinase (DTMPK), EC 2.7.4.9
   ATP + DTMP <=> ADP + DTDP  (cytosol)
   Genes: WP_038499680.1

66. Nucleoside-diphosphate kinase (ATP:dTDP) (NDPK4), EC 2.7.4.6
   ATP + DTDP <=> ADP + DTTP  (cytosol)
   Genes: WP_038498977.1 or WP_038499637.1

67. Nucleoside-diphosphate kinase (ATP:CDP) (NDPK3), EC 2.7.4.6
   ATP + CDP <=> ADP + CTP  (cytosol)
   Genes: WP_038498977.1 or WP_038499637.1

68. Nucleoside-triphosphatase (CTP) (NTP5), EC 3.6.1.5
   CTP + H2O => CDP + H+ + Phosphate  (cytosol)
   Genes: WP_038500762.1

69. Ribonucleoside-diphosphate reductase (CDP) (RNDR3), EC 1.17.4.1
   CDP + Reduced thioredoxin => DCDP + H2O + Oxidized thioredoxin  (cytosol)
   Genes: WP_038499456.1 or (WP_038500450.1 and WP_038500452.1) or (WP_038499456.1 and WP_038500450.1 and WP_038500452.1)

70. Nucleoside-diphosphate kinase (ATP:dCDP) (NDPK7), EC 2.7.4.6
   ATP + DCDP <=> ADP + DCTP  (cytosol)
   Genes: WP_038498977.1 or WP_038499637.1

71. Ribonucleoside triphosphate reductase  CTP (RNTR3), EC 1.17.4.2
   CTP + Reduced thioredoxin => DCTP + H2O + Oxidized thioredoxin  (cytosol)
   Genes: WP_077315857.1

72. 5'-nucleotidase (dTMP) (NTD5), EC 3.1.3.89
   DTMP + H2O => Phosphate + Thymidine  (cytosol)
   Genes: WP_038499958.1

73. Thymidine kinase (ATP:thymidine) (TMDK1), EC 2.7.1.21
   ATP + Thymidine => ADP + DTMP + H+  (cytosol)

Genes: WP_038500578.1, WP_038498977.1, WP_038498243.1, WP_038498655.1, WP_051919199.1, WP_038499036.1, WP_051919393.1, WP_038499078.1, WP_077315963.1, WP_038498755.1, WP_038498758.1, WP_038498771.1, WP_038499328.1, WP_038499332.1, WP_038500888.1, WP_038499680.1, WP_038499897.1, WP_038499612.1, WP_038499637.1, WP_077315874.1, WP_038499958.1, WP_038500762.1, WP_038498611.1, WP_038499496.1, WP_051918982.1, WP_038499456.1, WP_038500450.1, WP_038500452.1, WP_077315857.1, WP_038499551.1, WP_038498585.1